Ubiquinone biosynthesis in archaeon GW2011 AR20

Genome GCA_000830315.1 (Other_Archaea); 1 of 9 orthologous groups present.

- UbiG, 2-polyprenyl-6-hydroxyphenol methylase (COG2227; EC 2.1.1.222): QT11_C0001G0519 (AJF62661.1, 329 aa)
  a 3-(all-trans-polyprenyl)benzene-1,2-diol + S-adenosyl-L-methionine = a 2-methoxy-6-(all-trans-polyprenyl)phenol + S-adenosyl-L-homocysteine + H(+)
Not found in this genome: UbiC (COG3161), UbiA (COG0382), UbiD (COG0043), UbiX (COG0163), UbiH (COG0654), AarF (COG0661), COQ7 (COG2941), COQ4 (COG5031)
